# Glycerolipid metabolism - Piscirickettsia salmonis
KEGG pathway psal00561
Organism: Piscirickettsia salmonis (Prokaryotes > Bacteria > other Gammaproteobacteria > Piscirickettsia)
The steps and any description are KEGG's general ones. This genome's genes are matched to them by orthology.
Class: Metabolism > Lipid metabolism

Reactions:
1-Acyl-sn-glycerol 3-phosphate => Phosphatidate. Phosphatidate + CoA <=> 1-Acyl-sn-glycerol 3-phosphate + Acyl-CoA (R02241, EC 2.3.1.51). Catalysed by 1-acyl-sn-glycerol-3-phosphate acyltransferase: PSLF89_79.
Glycerol => sn-Glycerol 3-phosphate. ATP + Glycerol <=> ADP + sn-Glycerol 3-phosphate (R00847, EC 2.7.1.30). Catalysed by glycerol kinase: PSLF89_1741.
Acyl phosphate + sn-Glycerol 3-phosphate => 1-Acyl-sn-glycerol 3-phosphate. Acyl phosphate + sn-Glycerol 3-phosphate <=> 1-Acyl-sn-glycerol 3-phosphate + Orthophosphate (R12241, EC 2.3.1.275). Catalysed by acyl phosphate:glycerol-3-phosphate acyltransferase: PSLF89_1511.
Glycerol <=> D-Glyceraldehyde. Glycerol + NADP+ <=> D-Glyceraldehyde + NADPH + H+ (R01041, EC 1.1.1.2). Catalysed by alcohol dehydrogenase (NADP+): PSLF89_1352.
Acyl-[acyl-carrier protein] => Acyl phosphate. Acyl-[acyl-carrier protein] + Orthophosphate <=> Acyl phosphate + Acyl-carrier protein (R12240, EC 2.3.1.274). Catalysed by phosphate acyltransferase: PSLF89_3071.
